Beta-alanine biosynthesis I

Organism: Glycine max
Source: Plant Reactome R-GMA-1119567; GO: beta-alanine biosynthetic process (GO:0019483)

Inferred computationally, by protein orthology, from the curated rice pathway; names of forms and residue numbers follow that pathway's proteins.

Part of: Amino acid biosynthesis

Steps, following the curated links (steps without a link are placed after those that make their inputs):

Reaction 1: Conversion of spermidine to spermine
Inputs: SPM + H2O2 + 3-aminopropionaldehyde
Outputs: O2 + SPN + H2O
Compartment: cytosol
Catalyst: Homologues of PAO1 [plasma membrane], spermine oxidase activity (EC 1.5.3.16)
Where:
  SPM = spermidine(3+)
  3-aminopropionaldehyde = 3-aminopropanal
  SPN = spermine(4+)
  Homologues of PAO1 = any of LOC100809633, LOC100783032, LOC106796594, LOC100778778

Reaction 2: Conversion of spermine to spermidine
Inputs: SPN + O2 + H2O
Outputs: SPM + H2O2 + 3-aminopropionaldehyde
Compartment: cytosol
Catalyst: Homologues of PAO6 [plasma membrane], spermine oxidase activity (EC 1.5.3.16)
Where:
  Homologues of PAO6 = any of LOC100805182, LOC100798929, LOC100809630, GLYMA_02G018800

Reaction 3: Conversion of spermidine to 1,3-diaminopropane
Inputs: H2O + hydrogen acceptor + SPM
Outputs: hydrogen donor + 4-aminobutanal + 1,3-diaminopropane
Compartment: cytosol
Catalyst: Homologues of PAO6 [plasma membrane], obsolete spermidine oxidase (propane-1,3-diamine-forming) activity (EC 1.5.3.14)
Where:
  1,3-diaminopropane = trimethylenediamine
Next: step 4

Reaction 4: Conversion of 1,3-diaminopropane to 3-aminopropionaldehyde
Inputs: 1,3-diaminopropane + H2O + O2
Outputs: 3-aminopropionaldehyde + NH3 + H2O2
Compartment: cytosol
Catalyst: Homologues of Amine oxidase, primary methylamine oxidase activity (EC 1.4.3.21)
Where:
  Homologues of Amine oxidase = any of LOC100799555, LOC100817473, LOC100800090, DAO, LOC100819571, LOC100802062
Next: step 5

Reaction 5: Conversion of 3-aminopropionaldehyde to beta-alanine
Inputs: 3-aminopropionaldehyde + NAD(P)+ + H2O
Outputs: b-Ala + NAD(P)H
Compartment: cytosol
Catalyst: Homologues of Aldehyde dehydrogenase, aldehyde dehydrogenase (NAD+) activity (EC 1.2.1.3)
Where:
  NAD(P)+ = any of NAD+, NADP+
  b-Ala = beta-alanine zwitterion
  NAD(P)H = any of NADH, NADPH
  Homologues of Aldehyde dehydrogenase = any of ALDH7B1, ALDH7B2
Leads on, in another pathway, to: Beta-alanine methylation (in Beta-alanine betaine biosynthesis); Beta-alanine betaine biosynthesis

Members (16): ALDH7B1, ALDH7B2, DAO, GLYMA_02G018800, LOC100778778, LOC100783032, LOC100798929, LOC100799555, LOC100800090, LOC100802062, LOC100805182, LOC100809630, LOC100809633, LOC100817473, LOC100819571, LOC106796594